# Autophagy - animal - Colobus angolensis palliatus (Angola colobus)
KEGG pathway cang04140
Organism: Colobus angolensis palliatus (Angola colobus) (Eukaryotes > Animals > Mammals > Primates)
Projected from a reference pathway through KEGG orthologs, so not all of it need apply to this organism.
Class: Cellular Processes > Transport and catabolism

Autophagy (or macroautophagy) is a cellular catabolic pathway involving in protein degradation, organelle turnover, and non-selective breakdown of cytoplasmic components, which is evolutionarily conserved among eukaryotes and exquisitely regulated. This progress initiates with production of the autophagosome, a double-membrane intracellular structure of reticular origin that engulfs cytoplasmic contents and ultimately fuses with lysosomes for cargo degradation. Autophagy is regulated in response to extra- or intracellular stress and signals such as starvation, growth factor deprivation and ER stress. Constitutive level of autophagy plays an important role in cellular homeostasis and maintains quality control of essential cellular components.

## Interactions and regulation (reference wiring, genes placed by orthology)
- Key: -> activation, -| inhibition, => induced expression, =| repressed expression, --- binding, -+- dissociation, ..> indirect effect, -/- lost interaction, ... state change.
- IGF1R -> IRS1/IRS2/IRS4
- IGF1R -> HRAS group (HRAS, KRAS, NRAS, MRAS, RRAS, RRAS2, 105504520 [NRAS]) (indirect effect)
- IRS1/IRS2/IRS4 -> PIK3CD group (PIK3CD, PIK3CB, PIK3CA, PIK3R2, PIK3R3, PIK3R1)
- PIK3CD group -> Phosphatidylinositol-3,4,5-trisphosphate (phosphorylation)
- Phosphatidylinositol-3,4,5-trisphosphate -> PDPK1
- PDPK1 -> AKT1/AKT2/AKT3 (phosphorylation)
- AKT1/AKT2/AKT3 -| the complex of TSC2 + TSC1 (phosphorylation)
- the complex of TSC2 + TSC1 -| RHEB
- RHEB -> the complex of RPTOR + DEPTOR + MTOR + AKT1S1 + MLST8
- the complex of RPTOR + DEPTOR + MTOR + AKT1S1 + MLST8 -> IGBP1/105511624 [IGBP1]; RPS6KB2/RPS6KB1
- the complex of RPTOR + DEPTOR + MTOR + AKT1S1 + MLST8 -| ULK1/ULK2; ATG13 (phosphorylation)
- RPS6KB2/RPS6KB1 -| IRS1/IRS2/IRS4 (indirect effect)
- IGBP1/105511624 [IGBP1] -> PPP2CB/PPP2CA
- PPP2CB/PPP2CA -| ULK1/ULK2 (dephosphorylation)
- ULK1/ULK2 -> ATG2A/ATG2B; RB1CC1; ATG13; BECN1/BECN2/105513393 [BECN]; AMBRA1; SMCR8 (phosphorylation)
- ULK1/ULK2 -> ATG14
- ULK1/ULK2 --- ATG101
- ATG13 -> ATG9A/ATG9B; ATG14; VMP1
- ATG13 --- RB1CC1; ATG101
- RB1CC1 -> ATG16L1/ATG16L2
- VMP1 -> BECN1/BECN2/105513393 [BECN]
- BECN1/BECN2/105513393 [BECN] -> NRBF2/105512981 [NRBF2]/105527545 [NRBF2]; PIK3C3
- NRBF2/105512981 [NRBF2]/105527545 [NRBF2] -> PIK3C3
- PIK3C3 -> 1-Phosphatidyl-D-myo-inositol (phosphorylation)
- ATG14 -> NRBF2/105512981 [NRBF2]/105527545 [NRBF2]
- ATG14 --- BECN1/BECN2/105513393 [BECN]
- ATG2A/ATG2B --- WIPI2 group (WIPI2, WIPI1, WDR45B, WDR45)
- WIPI2 group -> ATG16L1/ATG16L2
- AMBRA1 -> BECN1/BECN2/105513393 [BECN] (phosphorylation)
- AMBRA1 -> TRAF6
- TRAF6 -> ULK1/ULK2 (ubiquitination)
- HRAS group -> PDPK1 (indirect effect)
- HRAS group -> RAF1
- RAF1 -> MAP2K1/MAP2K2 (phosphorylation)
- MAP2K1/MAP2K2 -> MAPK3/MAPK1 (phosphorylation)
- MAPK3/MAPK1 -> the complex of TSC2 + TSC1 (phosphorylation)
- PTEN -| Phosphatidylinositol-3,4,5-trisphosphate (dephosphorylation)
- DEPTOR -| MTOR
- the complex of TBK1 + TANK -> SMCR8 (phosphorylation)
- the complex of C9orf72 + WDR41 + SMCR8 -> RAB8A/RAB39B
- RAB8A/RAB39B --- GDP
- RAB8A/RAB39B --- GTP
- RAB8A/RAB39B -> SQSTM1
- RAB1A/105507813 [RAB1A] -> C9orf72
- C9orf72 --- ULK1/ULK2; ATG13; RB1CC1
- HIF1A -> DDIT4; BNIP3/105511654 [BNIP3] (indirect effect)
- BNIP3/105511654 [BNIP3] -| RHEB; the complex of BCL2 + BCL2L1
- the complex of BCL2 + BCL2L1 -| BECN1/BECN2/105513393 [BECN]
- DDIT4 -> the complex of TSC2 + TSC1
- PRKCD -> MAPK8/MAPK10/MAPK9
- MAPK8/MAPK10/MAPK9 -| the complex of BCL2 + BCL2L1 (phosphorylation)
- the complex of RRAGB/RRAGA + RRAGD/RRAGC -> the complex of RPTOR + DEPTOR + MTOR + AKT1S1 + MLST8
- MLST8 --- MTOR
- STK11 -> PRKAA2/PRKAA1 (phosphorylation)
- PRKAA2/PRKAA1 -> the complex of TSC2 + TSC1 (phosphorylation)
- PRKAA2/PRKAA1 -| RPTOR (phosphorylation)
- RPTOR --- MTOR
- CAMKK2 -> PRKAA2/PRKAA1 (phosphorylation)
- MAP3K7 -> PRKAA2/PRKAA1 (phosphorylation)
- PRKACG/PRKACA/PRKACB -| PRKAA2/PRKAA1; ULK1/ULK2; ATG13; GABARAPL2 group (GABARAPL2, GABARAPL1, GABARAP, MAP1LC3B, MAP1LC3C, MAP1LC3A, 105504743 [MAP1LC]) (phosphorylation)
- PRKACG/PRKACA/PRKACB -> AKT1S1 (phosphorylation)
- AKT1S1 -| MTOR; RPTOR
- ITPR1 -| BECN1/BECN2/105513393 [BECN]
- TP53INP2 -> VMP1; GABARAPL2 group
- STX17 -> ATG14
- SUPT20HL2/SUPT20H/105506848 [SUPT20H] -> ATG9A/ATG9B
- SH3GLB1 -> UVRAG; ATG9A/ATG9B
- UVRAG -| ATG14 (indirect effect)
- UVRAG -> RUBCN; BECN1/BECN2/105513393 [BECN]
- RUBCN -| PIK3C3 (indirect effect)
- ERN1 -> MAPK8/MAPK10/MAPK9 (indirect effect)
- EIF2AK3 phosphorylates EIF2S1
- EIF2AK4 phosphorylates EIF2S1
- DAPK2/DAPK3/DAPK1 -> BECN1/BECN2/105513393 [BECN] (phosphorylation)
- BAD -| the complex of BCL2 + BCL2L1
- HMGB1 -> BECN1/BECN2/105513393 [BECN]
- PIK3R4 -> PIK3C3
- MTMR4/MTMR3 -| 1-Phosphatidyl-1D-myo-inositol 3-phosphate (dephosphorylation)
- 1-Phosphatidyl-1D-myo-inositol 3-phosphate -> WIPI2 group; ZFYVE1
- MTMR14 -| 1-Phosphatidyl-1D-myo-inositol 3-phosphate (dephosphorylation)
- ATG7 -> ATG12; GABARAPL2 group
- ATG12 --- ATG5
- ATG10 -> ATG12
- ATG16L1/ATG16L2 --- the complex of ATG5 + ATG12
- RAB33B -> ATG16L1/ATG16L2
- the complex of ATG12 + ATG5 + ATG16L1/ATG16L2 -> ATG3
- the complex of ATG12 + ATG5 + ATG16L1/ATG16L2 -> GABARAPL2 group (indirect effect)
- ATG3 -> GABARAPL2 group
- PRKCQ -> GABARAPL2 group (indirect effect)
- ATG4B group (ATG4B, ATG4C, ATG4D, ATG4A) -> GABARAPL2 group
- CFLAR -| ATG3
- Phosphatidylethanolamine --- GABARAPL2 group
- GABARAPL2 group --- SQSTM1 group (SQSTM1, NBR1, OPTN, CALCOCO2, TAX1BP1, WDFY3)
- SQSTM1 group --- UBA52 group (UBA52, RPS27A, UBC, 105504882 [RP-L40e], 105521899 [RP-L40e], 105521178 [RP-S27Ae])
- STX17 --- SNAP29/105516431 [SNAP29]
- SNAP29/105516431 [SNAP29] --- VAMP8
- YKT6 --- SNAP29/105516431 [SNAP29]
- SNAP29/105516431 [SNAP29] --- STX7
- GABARAPL2 group --- EPG5; PLEKHM1; VPS11 group (VPS11, VPS16, VPS18, VPS33A, VPS39, VPS41); BIRC6; GORASP2/GORASP1
- EPG5 --- RAB7A/RAB7B
- GORASP2/GORASP1 --- LAMP1/LAMP2
- VPS11 group --- RAB7A/RAB7B
- PLEKHM1 --- RAB7A/RAB7B

## Genes
- PIK3C3 (105519272): phosphatidylinositol 3-kinase catalytic subunit type 3 isoform X1 [K00914; EC 2.7.1.137]
- PIK3CD (105507333): phosphatidylinositol 4,5-bisphosphate 3-kinase catalytic subunit delta isoform [K00922; EC 2.7.1.153]
- PIK3CB (105523405): phosphatidylinositol 4,5-bisphosphate 3-kinase catalytic subunit beta isoform [K00922; EC 2.7.1.153]
- PIK3CA (105523708): phosphatidylinositol 4,5-bisphosphate 3-kinase catalytic subunit alpha isoform [K00922; EC 2.7.1.153]
- PTEN (105509510): phosphatidylinositol 3,4,5-trisphosphate 3-phosphatase and dual-specificity protein phosphatase PTEN [K01110; EC 3.1.3.16, 3.1.3.48, 3.1.3.67]
- CTSB (105512391): cathepsin B [K01363; EC 3.4.22.1]
- CTSL (105514486): cathepsin L1 isoform X1 [K01365; EC 3.4.22.15]
- CTSD (105503291): cathepsin D [K01379; EC 3.4.23.5]
- BAD (105512212): bcl2-associated agonist of cell death [K02158]
- BCL2 (105520028): apoptosis regulator Bcl-2 [K02161]
- PIK3R2 (105500411): phosphatidylinositol 3-kinase regulatory subunit beta [K02649]
- PIK3R3 (105515019): phosphatidylinositol 3-kinase regulatory subunit gamma isoform X1 [K02649]
- PIK3R1 (105524169): phosphatidylinositol 3-kinase regulatory subunit alpha isoform X1 [K02649]
- HRAS (105503192): GTPase HRas isoform X1 [K02833]
- UBA52 (105500349): ubiquitin-60S ribosomal protein L40 isoform X1 [K02927]
- 105504882: ubiquitin-60S ribosomal protein L40-like [K02927]
- 105521899: ubiquitin-like [K02927]
- 105521178: ubiquitin-40S ribosomal protein S27a [K02977]
- RPS27A (105522856): ubiquitin-40S ribosomal protein S27a isoform X1 [K02977]
- TRAF6 (105510802): TNF receptor-associated factor 6 [K03175; EC 2.3.2.27]
- EIF2S1 (105517246): eukaryotic translation initiation factor 2 subunit 1 [K03237]
- PRKACG (105516624): cAMP-dependent protein kinase catalytic subunit gamma [K04345; EC 2.7.11.11]
- PRKACA (105519745): cAMP-dependent protein kinase catalytic subunit alpha isoform X1 [K04345; EC 2.7.11.11]
- PRKACB (105521806): cAMP-dependent protein kinase catalytic subunit beta isoform X1 [K04345; EC 2.7.11.11]
- RAF1 (105519101): RAF proto-oncogene serine/threonine-protein kinase isoform X1 [K04366; EC 2.7.11.1]
- MAP2K1 (105510526): dual specificity mitogen-activated protein kinase kinase 1 [K04368; EC 2.7.12.2]
- MAP2K2 (105512832): dual specificity mitogen-activated protein kinase kinase 2 [K04369; EC 2.7.12.2]
- MAPK3 (105505634): mitogen-activated protein kinase 3 isoform X1 [K04371; EC 2.7.11.24]
- MAPK1 (105515489): mitogen-activated protein kinase 1 [K04371; EC 2.7.11.24]
- PPP2CB (105513620): serine/threonine-protein phosphatase 2A catalytic subunit beta isoform [K04382; EC 3.1.3.16]
- PPP2CA (105518213): serine/threonine-protein phosphatase 2A catalytic subunit alpha isoform isoform X1 [K04382; EC 3.1.3.16]
- MAP3K7 (105511739): mitogen-activated protein kinase kinase kinase 7 isoform X1 [K04427; EC 2.7.11.25]
- MAPK8 (105517705): mitogen-activated protein kinase 8 [K04440; EC 2.7.11.24]
- MAPK10 (105518701): mitogen-activated protein kinase 10 isoform X1 [K04440; EC 2.7.11.24]
- MAPK9 (105519528): mitogen-activated protein kinase 9 isoform X1 [K04440; EC 2.7.11.24]
- AKT1 (105518411): RAC-alpha serine/threonine-protein kinase isoform X1 [K04456; EC 2.7.11.1]
- AKT2 (105519178): RAC-beta serine/threonine-protein kinase [K04456; EC 2.7.11.1]
- AKT3 (105521497): RAC-gamma serine/threonine-protein kinase isoform X1 [K04456; EC 2.7.11.1]
- BCL2L1 (105524720): bcl-2-like protein 1 [K04570]
- RPS6KB2 (105512091): ribosomal protein S6 kinase beta-2 [K04688; EC 2.7.11.1]
- RPS6KB1 (105520079): ribosomal protein S6 kinase beta-1 isoform X1 [K04688; EC 2.7.11.1]
- CFLAR (105517472): CASP8 and FADD-like apoptosis regulator [K04724]
- ITPR1 (105508383): inositol 1,4,5-trisphosphate receptor type 1 [K04958]
- IGF1R (105523056): insulin-like growth factor 1 receptor [K05087; EC 2.7.10.1]
- TBK1 (105502730): serine/threonine-protein kinase TBK1 [K05410; EC 2.7.11.10]
- PRKCD (105515446): protein kinase C delta type [K06068; EC 2.7.11.13]
- PDPK1 (105501470): LOW QUALITY PROTEIN: 3-phosphoinositide-dependent protein kinase 1 [K06276; EC 2.7.11.1]
- LAMP1 (105505968): lysosome-associated membrane glycoprotein 1 [K06528]
- LAMP2 (105523214): lysosome-associated membrane glycoprotein 2 isoform X1 [K06528]
- IRS2 (105505962): insulin receptor substrate 2 [K07187]
- PRKAA2 (105511429): 5'-AMP-activated protein kinase catalytic subunit alpha-2 [K07198; EC 2.7.11.31]
- PRKAA1 (105513523): 5'-AMP-activated protein kinase catalytic subunit alpha-1 isoform X1 [K07198; EC 2.7.11.31]
- MTOR (105507357): serine/threonine-protein kinase mTOR [K07203; EC 2.7.11.1]
- RPTOR (105505404): regulatory-associated protein of mTOR [K07204]
- TSC1 (105503993): hamartin isoform X1 [K07206]
- TSC2 (105526466): tuberin [K07207]
- RHEB (105511346): GTP-binding protein Rheb [K07208]
- STK11 (105527615): serine/threonine-protein kinase STK11 isoform X1 [K07298; EC 2.7.11.1]
- CAMKK2 (105516340): calcium/calmodulin-dependent protein kinase kinase 2 isoform X1 [K07359; EC 2.7.11.17]
- KRAS (105515217): GTPase KRas isoform X1 [K07827]
- 105504520: GTPase NRas [K07828]
- NRAS (105505387): GTPase NRas [K07828]
- RRAS (105514862): ras-related protein R-Ras [K07829]
- RRAS2 (105520521): ras-related protein R-Ras2 [K07830]
- MRAS (105523340): ras-related protein M-Ras isoform X1 [K07831]
- 105507813: ras-related protein Rab-1A-like [K07874]
- RAB1A (105514139): ras-related protein Rab-1A isoform X1 [K07874]
- RAB7A (105517941): ras-related protein Rab-7a isoform X1 [K07897; EC 3.6.5.2]
- RAB7B (105523009): ras-related protein Rab-7b isoform X1 [K07898]
- RAB8A (105519783): ras-related protein Rab-8A isoform X1 [K07901]
- RAB33B (105513711): ras-related protein Rab-33B [K07920]
- RAB39B (105527015): ras-related protein Rab-39B [K07925]
- MLST8 (105526414): target of rapamycin complex subunit LST8 [K08266]
- HIF1A (105526053): hypoxia-inducible factor 1 alpha [K08268]
- ULK2 (105523484): serine/threonine-protein kinase ULK2 [K08269; EC 2.7.11.1]
- DDIT4 (105501725): DNA damage-inducible transcript 4 protein [K08270]
- ATG13 (105527116): autophagy-related protein 13 [K08331]
- PIK3R4 (105505746): phosphoinositide 3-kinase regulatory subunit 4 [K08333; EC 2.7.11.1]
- BECN1 (105503140): beclin-1 [K08334]
- 105513393: LOW QUALITY PROTEIN: beclin-1-like [K08334]
- BECN2 (105521488): beclin-2 [K08334]
- ATG12 (105527371): LOW QUALITY PROTEIN: ubiquitin-like protein ATG12 [K08336]
- ATG7 (105519202): ubiquitin-like modifier-activating enzyme ATG7 [K08337]
- ATG5 (105519492): autophagy protein 5 isoform X1 [K08339]
- GABARAPL2 (105514564): gamma-aminobutyric acid receptor-associated protein-like 2 isoform X1 [K08341]
- GABARAPL1 (105519397): gamma-aminobutyric acid receptor-associated protein-like 1 [K08341]
- GABARAP (105523591): gamma-aminobutyric acid receptor-associated protein isoform X1 [K08341]
- ATG4B (105502871): LOW QUALITY PROTEIN: cysteine protease ATG4B [K08342; EC 3.4.22.-]
- ATG4C (105510980): cysteine protease ATG4C [K08342; EC 3.4.22.-]
- ATG4D (105520864): cysteine protease ATG4D [K08342; EC 3.4.22.-]
- ATG4A (105523761): cysteine protease ATG4A isoform X1 [K08342; EC 3.4.22.-]
- ATG3 (105505086): ubiquitin-like-conjugating enzyme ATG3 [K08343]
- STX7 (105526220): syntaxin-7 isoform X1 [K08488]
- STX17 (105509962): syntaxin-17 [K08491]
- SNAP29 (105515495): synaptosomal-associated protein 29 [K08509]
- 105516431: uncharacterized protein LOC105516431 [K08509]
- VAMP8 (105527611): vesicle-associated membrane protein 8 [K08512]
- YKT6 (105515057): LOW QUALITY PROTEIN: synaptobrevin homolog YKT6 [K08516]
- UBC (105516288): polyubiquitin-C isoform X1 [K08770]
- DAPK2 (105510570): death-associated protein kinase 2 [K08803; EC 2.7.11.1]
- DAPK3 (105512830): death-associated protein kinase 3 [K08803; EC 2.7.11.1]
- DAPK1 (105514488): death-associated protein kinase 1 isoform X1 [K08803; EC 2.7.11.1]
- ERN1 (105515989): serine/threonine-protein kinase/endoribonuclease IRE1 [K08852; EC 2.7.11.1, 3.1.26.-]
- EIF2AK3 (105519668): eukaryotic translation initiation factor 2-alpha kinase 3 [K08860; EC 2.7.11.1]
- MAP1LC3B (105501894): microtubule-associated proteins 1A/1B light chain 3B [K10435]
- 105504743: microtubule-associated proteins 1A/1B light chain 3B [K10435]
- MAP1LC3C (105521490): microtubule-associated proteins 1A/1B light chain 3C [K10435]
- MAP1LC3A (105524137): microtubule-associated proteins 1A/1B light chain 3A [K10435]
- BIRC6 (105507543): baculoviral IAP repeat-containing protein 6 [K10586; EC 2.3.2.23]
- HMGB1 (105515188): high mobility group protein B1 [K10802]
- SH3GLB1 (105521771): endophilin-B1 isoform X1 [K11248]
- TANK (105515321): TRAF family member-associated NF-kappa-B activator [K12650]
- SQSTM1 (105521683): sequestosome-1 [K14381]
- 105511654: LOW QUALITY PROTEIN: BCL2/adenovirus E1B 19 kDa protein-interacting protein 3-like [K15464]
- BNIP3 (105511796): BCL2/adenovirus E1B 19 kDa protein-interacting protein 3 [K15464]
- IRS1 (105518803): insulin receptor substrate 1 [K16172]
- AKT1S1 (105514750): proline-rich AKT1 substrate 1 isoform X1 [K16184]
- RRAGB (105501380): Ras-related GTP-binding protein A/B [K16185]
- RRAGA (105503467): Ras-related GTP-binding protein A/B [K16185]
- RRAGD (105511732): Ras-related GTP-binding protein C/D [K16186]
- RRAGC (105521185): Ras-related GTP-binding protein C/D [K16186]
- EIF2AK4 (105505031): eukaryotic translation initiation factor 2-alpha kinase 4 [K16196; EC 2.7.11.1]
- IRS4 (105518616): insulin receptor substrate 4 [K17446]
- RB1CC1 (105508699): RB1-inducible coiled-coil protein 1 isoform X1 [K17589]
- ZFYVE1 (105517325): zinc finger FYVE domain-containing protein 1 [K17603]
- 105511624: immunoglobulin-binding protein 1-like [K17606]
- IGBP1 (105512631): immunoglobulin-binding protein 1 [K17606]
- ATG10 (105513362): ubiquitin-like-conjugating enzyme ATG10 isoform X1 [K17888]
- ATG14 (105526001): beclin 1-associated autophagy-related key regulator [K17889]
- ATG16L1 (105518858): autophagy-related protein 16-1 isoform X1 [K17890]
- ATG2A (105512193): autophagy-related protein 2 homolog A [K17906]
- ATG2B (105518487): autophagy-related protein 2 homolog B [K17906]
- ATG9A (105504702): autophagy-related protein 9A [K17907]
- ATG9B (105511465): autophagy-related protein 9B [K17907]
- WIPI2 (105525896): WD repeat domain phosphoinositide-interacting protein 2 isoform X1 [K17908]
- WIPI1 (105527057): WD repeat domain phosphoinositide-interacting protein 1 isoform X2 [K17908]
- AMBRA1 (105527115): activating molecule in BECN1-regulated autophagy protein 1 [K17985]
- NBR1 (105502972): next to BRCA1 gene 1 protein isoform X1 [K17987]
- PRKCQ (105522524): protein kinase C theta type isoform X1 [K18052; EC 2.7.11.13]
- MTMR4 (105520097): myotubularin-related protein 4 isoform X1 [K18082; EC 3.1.3.48, 3.1.3.64, 3.1.3.95]
- MTMR3 (105523002): myotubularin-related protein 3 [K18082; EC 3.1.3.48, 3.1.3.64, 3.1.3.95]
- MTMR14 (105519057): myotubularin-related protein 14 isoform X1 [K18086; EC 3.1.3.64, 3.1.3.95]
- RUBCN (105525562): run domain Beclin-1 interacting and cysteine-rich containing protein [K19330]
- ATG101 (105503619): autophagy-related protein 101 [K19730]
- OPTN (105506186): optineurin [K19946]
- VPS11 (105501113): vacuolar protein sorting-associated protein 11 homolog isoform X1 [K20179]
- VPS16 (105512754): vacuolar protein sorting-associated protein 16 homolog isoform X1 [K20180]
- VPS18 (105522233): vacuolar protein sorting-associated protein 18 homolog [K20181]
- VPS33A (105516390): vacuolar protein sorting-associated protein 33A [K20182]
- VPS39 (105511064): vam6/Vps39-like protein isoform X1 [K20183]
- VPS41 (105513598): vacuolar protein sorting-associated protein 41 homolog [K20184]
- DEPTOR (105511042): DEP domain-containing mTOR-interacting protein isoform X1 [K20402]
- ATG16L2 (105519620): autophagy-related protein 16-2 isoform X1 [K20868]
- SUPT20HL2 (105506847): transcription factor SPT20 homolog [K21245]
- 105506848: transcription factor SPT20 homolog [K21245]
- SUPT20H (105512538): transcription factor SPT20 homolog [K21245]
- 105512981: LOW QUALITY PROTEIN: nuclear receptor-binding factor 2-like [K21246]
- NRBF2 (105513253): nuclear receptor-binding factor 2 [K21246]
- 105527545: nuclear receptor-binding factor 2 isoform X1 [K21246]
- TP53INP2 (105502613): tumor protein p53-inducible nuclear protein 2 [K21247]
- VMP1 (105520156): vacuole membrane protein 1 [K21248]
- UVRAG (105511810): UV radiation resistance-associated gene protein isoform X1 [K21249]
- TAX1BP1 (105509390): tax1-binding protein 1 isoform X1 [K21347]
- CALCOCO2 (105524580): calcium-binding and coiled-coil domain-containing protein 2 isoform X1 [K21348]
- ULK1 (105525659): serine/threonine-protein kinase ULK1 [K21357; EC 2.7.11.1]
- WDFY3 (105511618): WD repeat and FYVE domain-containing protein 3 [K22262]
- WDR45B (105502139): WD repeat domain phosphoinositide-interacting protein 3 [K22991]
- WDR45 (105514995): WD repeat domain phosphoinositide-interacting protein 4 isoform X1 [K22991]
- PLEKHM1 (105510395): pleckstrin homology domain-containing family M member 1 isoform X1 [K23282]
- C9orf72 (105523233): protein C9orf72 homolog [K23609]
- WDR41 (105524101): WD repeat-containing protein 41 isoform X1 [K23610]
- SMCR8 (105525856): smith-Magenis syndrome chromosomal region candidate gene 8 protein [K23611]
- EPG5 (105516995): LOW QUALITY PROTEIN: ectopic P granules protein 5 homolog [K23883]
- GORASP2 (105514523): Golgi reassembly-stacking protein [K26797]
- GORASP1 (105519807): Golgi reassembly-stacking protein [K26797]
